Kalax.0672s0002 targets
Kalanchoe marnieriana, PlantRegMap

Method: promoter scan with the factor's binding motif, no further support

Genes with the motif in their promoter (1626):
Kalax.0056s0024, Kalax.0089s0029, Kalax.1283s0002, Kalax.0996s0011, Kalax.0124s0033, Kalax.0024s0031, Kalax.0035s0065, Kalax.0842s0006, Kalax.0343s0002, Kalax.1832s0003, Kalax.0136s0077, Kalax.0201s0044, Kalax.0526s0015, Kalax.0611s0002, Kalax.0493s0050, Kalax.0225s0071, Kalax.0632s0014, Kalax.0462s0001, Kalax.0562s0008, Kalax.0439s0038, Kalax.0053s0144, Kalax.0065s0053, Kalax.0580s0024, Kalax.0024s0026, Kalax.1632s0001,
Kalax.0218s0022, Kalax.0527s0011, Kalax.0779s0003, Kalax.0127s0066, Kalax.1440s0004, Kalax.0359s0034, Kalax.1052s0003, Kalax.0346s0042, Kalax.0210s0070, Kalax.0936s0002, Kalax.0390s0013, Kalax.1529s0001, Kalax.0164s0074, Kalax.0031s0105, Kalax.0708s0011, Kalax.0580s0011, Kalax.0043s0040, Kalax.0778s0006, Kalax.0136s0057, Kalax.0047s0010, Kalax.0821s0008, Kalax.0128s0079, Kalax.0925s0002, Kalax.0558s0014, Kalax.0522s0025,
Kalax.1068s0008, Kalax.0189s0019, Kalax.0034s0060, Kalax.1194s0003, Kalax.0882s0012, Kalax.0672s0024, Kalax.0300s0007, Kalax.0006s0023, Kalax.0146s0059, Kalax.1521s0003, Kalax.0010s0204, Kalax.0808s0009, Kalax.1351s0002, Kalax.0545s0005, Kalax.0296s0005, Kalax.0278s0044, Kalax.0493s0031, Kalax.0024s0023, Kalax.0033s0110, Kalax.0065s0010, Kalax.1207s0011, Kalax.0186s0067, Kalax.0653s0008, Kalax.0350s0013, Kalax.1073s0005,
Kalax.0096s0029, Kalax.0907s0013, Kalax.0385s0049, Kalax.0071s0075, Kalax.0055s0043, Kalax.0569s0005, Kalax.0079s0062, Kalax.0026s0061, Kalax.0793s0005, Kalax.0034s0029, Kalax.0048s0019, Kalax.0443s0015, Kalax.0949s0014, Kalax.0012s0210, Kalax.0736s0016, Kalax.0045s0132, Kalax.0859s0007, Kalax.1058s0002, Kalax.0691s0002, Kalax.0185s0009, Kalax.0676s0015, Kalax.0133s0017, Kalax.0525s0018, Kalax.0036s0026, Kalax.0660s0001,
Kalax.0598s0012, Kalax.0135s0053, Kalax.0118s0034, Kalax.0120s0039, Kalax.1263s0001, Kalax.0225s0054, Kalax.0174s0043, Kalax.0437s0041, Kalax.0084s0091, Kalax.0391s0011, Kalax.1161s0001, Kalax.0015s0075, Kalax.0469s0010, Kalax.0598s0022, Kalax.0083s0041, Kalax.0173s0053, Kalax.0015s0182, Kalax.0244s0002, Kalax.0776s0021, Kalax.0043s0089, Kalax.0789s0016, Kalax.0027s0022, Kalax.0034s0142, Kalax.0046s0014, Kalax.0216s0042,
Kalax.0014s0044, Kalax.0527s0003, Kalax.0364s0038, Kalax.1174s0006, Kalax.1656s0003, Kalax.0283s0037, Kalax.0237s0025, Kalax.0181s0030, Kalax.0516s0009, Kalax.0862s0002, Kalax.1083s0001, Kalax.0446s0006, Kalax.0163s0057, Kalax.0998s0010, Kalax.0336s0024, Kalax.0439s0044, Kalax.0009s0194, Kalax.0605s0010, Kalax.0636s0019, Kalax.0061s0046, Kalax.0328s0011, Kalax.0134s0046, Kalax.0841s0001, Kalax.0366s0034, Kalax.0420s0052,
Kalax.0203s0052, Kalax.0269s0040, Kalax.0013s0089, Kalax.0237s0021, Kalax.0041s0135, Kalax.0015s0120, Kalax.0236s0054, Kalax.1115s0006, Kalax.0324s0031, Kalax.0120s0002, Kalax.0124s0059, Kalax.0413s0015, Kalax.0536s0033, Kalax.0006s0012, Kalax.0041s0072, Kalax.0248s0035, Kalax.0115s0088, Kalax.0485s0006, Kalax.0009s0099, Kalax.0265s0011, Kalax.0127s0049, Kalax.0327s0041, Kalax.0297s0053, Kalax.0196s0099, Kalax.0029s0075,
Kalax.0159s0007, Kalax.0008s0101, Kalax.1129s0006, Kalax.0170s0055, Kalax.0250s0021, Kalax.0518s0010, Kalax.0066s0033, Kalax.0028s0152, Kalax.0048s0115, Kalax.0281s0001, Kalax.0596s0032, Kalax.1211s0007, Kalax.0074s0033, Kalax.1030s0013, Kalax.0015s0178, Kalax.0034s0124, Kalax.0382s0019, Kalax.0007s0159, Kalax.0159s0061, Kalax.0203s0021, Kalax.0731s0006, Kalax.0089s0005, Kalax.0813s0002, Kalax.1380s0003, Kalax.0559s0028,
Kalax.0237s0044, Kalax.0122s0070, Kalax.0005s0247, Kalax.0440s0035, Kalax.0712s0014, Kalax.0652s0006, Kalax.0582s0011, Kalax.0098s0033, Kalax.0024s0180, Kalax.0218s0005, Kalax.1098s0003, Kalax.1028s0010, Kalax.0283s0018, Kalax.0869s0002, Kalax.0654s0013, Kalax.1574s0002, Kalax.0493s0023, Kalax.0571s0001, Kalax.0080s0023, Kalax.0685s0022, Kalax.0137s0079, Kalax.0009s0244, Kalax.0095s0059, Kalax.0022s0012, Kalax.0090s0004,
Kalax.0115s0107, Kalax.0229s0012, Kalax.0453s0007, Kalax.0274s0039, Kalax.0002s0074, Kalax.0476s0016, Kalax.0641s0005, Kalax.0205s0061, Kalax.0552s0028, Kalax.0060s0091, Kalax.0688s0016, Kalax.0086s0078, Kalax.0005s0223, Kalax.0445s0036, Kalax.0149s0020, Kalax.0506s0009, Kalax.1684s0002, Kalax.0714s0012, Kalax.0086s0037, Kalax.0373s0013, Kalax.0019s0002, Kalax.0101s0021, Kalax.0199s0019, Kalax.1139s0006, Kalax.0149s0029,
Kalax.0265s0053, Kalax.1030s0008, Kalax.0023s0156, Kalax.0622s0030, Kalax.0456s0009, Kalax.0142s0027, Kalax.0017s0099, Kalax.0020s0049, Kalax.0145s0026, Kalax.0100s0064, Kalax.0208s0018, Kalax.0540s0010, Kalax.0004s0162, Kalax.0723s0002, Kalax.0093s0058, Kalax.0220s0017, Kalax.0017s0010, Kalax.3025s0001, Kalax.0038s0185, Kalax.0227s0017, Kalax.0895s0004, Kalax.1541s0004, Kalax.0061s0096, Kalax.0203s0041, Kalax.1255s0007,
Kalax.0039s0121, Kalax.0450s0033, Kalax.0021s0096, Kalax.0421s0034, Kalax.0626s0011, Kalax.0225s0008, Kalax.0059s0040, Kalax.0006s0062, Kalax.0444s0014, Kalax.0288s0034, Kalax.1438s0003, Kalax.0039s0168, Kalax.1700s0001, Kalax.0047s0094, Kalax.0351s0004, Kalax.0163s0033, Kalax.0583s0006, Kalax.0457s0009, Kalax.0330s0016, Kalax.0093s0063, Kalax.0021s0093, Kalax.0147s0060, Kalax.0053s0019, Kalax.0055s0140, Kalax.0310s0001,
Kalax.0088s0061, Kalax.0034s0062, Kalax.0364s0007, Kalax.0189s0042, Kalax.0338s0013, Kalax.0099s0070, Kalax.1347s0001, Kalax.0722s0026, Kalax.1028s0004, Kalax.0273s0017, Kalax.0180s0052, Kalax.1283s0003, Kalax.0180s0009, Kalax.0109s0026, Kalax.0163s0040, Kalax.0222s0025, Kalax.0217s0074, Kalax.0205s0065, Kalax.0116s0038, Kalax.0006s0251, Kalax.0385s0045, Kalax.0979s0006, Kalax.0434s0028, Kalax.0565s0027, Kalax.0423s0004,
Kalax.0058s0092, Kalax.0423s0006, Kalax.0324s0004, Kalax.0589s0010, Kalax.0545s0032, Kalax.0728s0009, Kalax.1413s0005, Kalax.0238s0028, Kalax.1425s0003, Kalax.0149s0031, Kalax.0756s0007, Kalax.0008s0035, Kalax.0411s0008, Kalax.0001s0051, Kalax.1156s0007, Kalax.0021s0142, Kalax.0199s0067, Kalax.0586s0026, Kalax.0903s0012, Kalax.0654s0006, Kalax.0441s0044, Kalax.0355s0010, Kalax.1102s0008, Kalax.0672s0025, Kalax.0185s0003,
Kalax.0430s0013, Kalax.0297s0009, Kalax.0201s0018, Kalax.0326s0019, Kalax.0630s0006, Kalax.0012s0239, Kalax.0034s0125, Kalax.0103s0062, Kalax.0026s0158, Kalax.1319s0003, Kalax.0136s0101, Kalax.0087s0083, Kalax.0507s0002, Kalax.0759s0010, Kalax.0010s0064, Kalax.0015s0073, Kalax.0091s0097, Kalax.0317s0029, Kalax.0129s0048, Kalax.0204s0073, Kalax.0064s0101, Kalax.0518s0011, Kalax.0137s0007, Kalax.0014s0080, Kalax.1093s0003,
Kalax.0616s0003, Kalax.0017s0178, Kalax.0091s0011, Kalax.0051s0093, Kalax.1374s0002, Kalax.0287s0028, Kalax.0017s0145, Kalax.0132s0044, Kalax.1443s0005, Kalax.0103s0072, Kalax.0277s0034, Kalax.0014s0156, Kalax.0034s0135, Kalax.1112s0006, Kalax.0793s0022, Kalax.0043s0077, Kalax.0008s0122, Kalax.0010s0272, Kalax.0187s0055, Kalax.0105s0001, Kalax.0049s0151, Kalax.0343s0029, Kalax.0004s0093, Kalax.0012s0168, Kalax.0314s0029,
Kalax.0616s0006, Kalax.0871s0002, Kalax.0185s0026, Kalax.0015s0121, Kalax.0012s0115, Kalax.0046s0087, Kalax.0029s0086, Kalax.0398s0027, Kalax.0059s0022, Kalax.0479s0023, Kalax.0494s0028, Kalax.0025s0071, Kalax.0171s0030, Kalax.0478s0027, Kalax.0461s0003, Kalax.0217s0013, Kalax.0381s0022, Kalax.0029s0108, Kalax.0398s0026, Kalax.0467s0001, Kalax.0836s0016, Kalax.0529s0032, Kalax.0021s0147, Kalax.0104s0055, Kalax.0057s0095,
Kalax.0217s0025, Kalax.0346s0006, Kalax.0608s0001, Kalax.0464s0012, Kalax.0002s0332, Kalax.0162s0011, Kalax.1594s0003, Kalax.0072s0051, Kalax.0553s0013, Kalax.0067s0114, Kalax.1176s0003, Kalax.0004s0055, Kalax.1246s0002, Kalax.0418s0015, Kalax.1604s0002, Kalax.0464s0011, Kalax.1845s0001, Kalax.0088s0062, Kalax.0677s0019, Kalax.0159s0054, Kalax.0057s0060, Kalax.0751s0010, Kalax.0003s0162, Kalax.0216s0069, Kalax.0072s0088,
Kalax.0177s0029, Kalax.0024s0068, Kalax.1047s0011, Kalax.0192s0003, Kalax.0067s0120, Kalax.0114s0037, Kalax.0878s0010, Kalax.0411s0009, Kalax.0956s0004, Kalax.0485s0034, Kalax.0013s0046, Kalax.1371s0005, Kalax.0106s0029, Kalax.0004s0238, Kalax.0545s0033, Kalax.0012s0231, Kalax.0206s0048, Kalax.0368s0018, Kalax.0042s0060, Kalax.0346s0036, Kalax.0739s0014, Kalax.0136s0090, Kalax.0131s0054, Kalax.0634s0002, Kalax.0444s0035,
Kalax.0218s0008, Kalax.0012s0156, Kalax.0002s0120, Kalax.0269s0046, Kalax.0767s0016, Kalax.0582s0004, Kalax.0020s0059, Kalax.0563s0014, Kalax.0005s0192, Kalax.0127s0065, Kalax.0231s0002, Kalax.0042s0119, Kalax.1319s0008, Kalax.0253s0005, Kalax.0191s0051, Kalax.0034s0146, Kalax.0223s0019, Kalax.0753s0006, Kalax.1401s0006, Kalax.0572s0001, Kalax.0096s0046, Kalax.0979s0005, Kalax.0500s0012, Kalax.0149s0066, Kalax.0254s0031,
Kalax.1063s0009, Kalax.0423s0013, Kalax.1043s0007, Kalax.0284s0025, Kalax.0018s0193, Kalax.0453s0027, Kalax.0109s0037, Kalax.0177s0034, Kalax.0336s0008, Kalax.0204s0072, Kalax.0019s0014, Kalax.0067s0025, Kalax.0042s0100, Kalax.0002s0153, Kalax.0048s0071, Kalax.0034s0088, Kalax.0052s0028, Kalax.0028s0058, Kalax.0010s0110, Kalax.0005s0036, Kalax.0183s0063, Kalax.0045s0143, Kalax.0126s0039, Kalax.1304s0004, Kalax.0396s0047,
Kalax.0372s0015, Kalax.2672s0001, Kalax.0457s0010, Kalax.0168s0013, Kalax.0345s0011, Kalax.0219s0012, Kalax.0005s0200, Kalax.0233s0053, Kalax.0195s0016, Kalax.0576s0003, Kalax.2221s0001, Kalax.0074s0047, Kalax.1071s0003, Kalax.0039s0072, Kalax.0971s0005, Kalax.0093s0072, Kalax.0085s0098, Kalax.0612s0005, Kalax.0005s0203, Kalax.0545s0018, Kalax.0016s0001, Kalax.0460s0013, Kalax.0602s0007, Kalax.0611s0016, Kalax.0049s0100,
Kalax.0537s0022, Kalax.0104s0104, Kalax.0173s0054, Kalax.0012s0258, Kalax.0094s0057, Kalax.0468s0013, Kalax.0067s0055, Kalax.0133s0005, Kalax.0022s0159, Kalax.0757s0018, Kalax.0776s0009, Kalax.0326s0008, Kalax.0444s0028, Kalax.0621s0009, Kalax.0507s0017, Kalax.0229s0066, Kalax.0132s0087, Kalax.0903s0011, Kalax.0176s0009, Kalax.0771s0008, Kalax.0351s0018, Kalax.0295s0005, Kalax.1566s0002, Kalax.0296s0008, Kalax.0042s0014,
Kalax.0112s0017, Kalax.0200s0029, Kalax.0072s0100, Kalax.0004s0153, Kalax.0442s0001, Kalax.0150s0078, Kalax.0296s0039, Kalax.0895s0006, Kalax.0792s0004, Kalax.0042s0154, Kalax.0608s0018, Kalax.0049s0026, Kalax.0171s0036, Kalax.1489s0002, Kalax.0189s0037, Kalax.0356s0039, Kalax.0099s0009, Kalax.0320s0011, Kalax.0708s0002, Kalax.0117s0054, Kalax.0004s0088, Kalax.0098s0041, Kalax.0193s0055, Kalax.1392s0004, Kalax.0476s0028,
Kalax.1243s0008, Kalax.0202s0016, Kalax.0706s0020, Kalax.0916s0008, Kalax.0943s0001, Kalax.0182s0008, Kalax.0093s0022, Kalax.0218s0019, Kalax.0260s0021, Kalax.0179s0047, Kalax.0271s0026, Kalax.0989s0004, Kalax.0458s0016, Kalax.0184s0021, Kalax.0010s0179, Kalax.0277s0029, Kalax.0006s0083, Kalax.0041s0021, Kalax.0055s0142, Kalax.0093s0059, Kalax.0003s0099, Kalax.0347s0029, Kalax.1143s0002, Kalax.0026s0009, Kalax.0052s0067,
Kalax.0027s0010, Kalax.0647s0006, Kalax.0437s0050, Kalax.0010s0123, Kalax.0684s0014, Kalax.0860s0014, Kalax.0140s0089, Kalax.0086s0047, Kalax.0203s0051, Kalax.0874s0001, Kalax.0092s0006, Kalax.0028s0109, Kalax.0028s0018, Kalax.0008s0033, Kalax.0309s0024, Kalax.0109s0005, Kalax.0307s0043, Kalax.0019s0120, Kalax.0345s0002, Kalax.0031s0116, Kalax.0146s0037, Kalax.0089s0057, Kalax.0442s0018, Kalax.0235s0036, Kalax.0079s0019,
Kalax.0115s0063, Kalax.0152s0021, Kalax.0082s0014, Kalax.0396s0037, Kalax.0139s0017, Kalax.0042s0160, Kalax.0044s0080, Kalax.0091s0083, Kalax.0177s0059, Kalax.0601s0011, Kalax.0410s0025, Kalax.0675s0022, Kalax.0179s0008, Kalax.0007s0038, Kalax.0476s0027, Kalax.0215s0056, Kalax.0478s0029, Kalax.0093s0045, Kalax.1327s0005, Kalax.0056s0004, Kalax.0391s0022, Kalax.0038s0104, Kalax.0919s0004, Kalax.0038s0016, Kalax.0542s0011,
Kalax.1212s0002, Kalax.0888s0004, Kalax.0296s0025, Kalax.0554s0002, Kalax.0523s0022, Kalax.0169s0051, Kalax.0445s0039, Kalax.0195s0001, Kalax.0017s0126, Kalax.0236s0050, Kalax.0185s0031, Kalax.0511s0002, Kalax.0467s0015, Kalax.0652s0015, Kalax.1476s0003, Kalax.0049s0089, Kalax.0990s0003, Kalax.0571s0011, Kalax.0211s0037, Kalax.0597s0006, Kalax.0447s0022, Kalax.0262s0051, Kalax.0566s0037, Kalax.0293s0009, Kalax.0284s0022,
Kalax.1308s0002, Kalax.0574s0013, Kalax.0528s0011, Kalax.0510s0035, Kalax.0258s0063, Kalax.0199s0066, Kalax.0828s0014, Kalax.0842s0001, Kalax.1007s0010, Kalax.0022s0080, Kalax.0036s0136, Kalax.0324s0005, Kalax.0013s0133, Kalax.0472s0004, Kalax.0329s0024, Kalax.0065s0045, Kalax.0249s0014, Kalax.0956s0003, Kalax.0020s0103, Kalax.0792s0008, Kalax.0605s0003, Kalax.0002s0089, Kalax.0653s0021, Kalax.0172s0041, Kalax.0997s0005,
Kalax.1230s0009, Kalax.1063s0010, Kalax.0375s0051, Kalax.0334s0010, Kalax.0255s0013, Kalax.0006s0158, Kalax.0115s0039, Kalax.0089s0083, Kalax.1212s0004, Kalax.0113s0013, Kalax.0166s0045, Kalax.0198s0032, Kalax.0205s0021, Kalax.1123s0003, Kalax.0534s0022, Kalax.0007s0150, Kalax.0375s0034, Kalax.0931s0008, Kalax.0827s0009, Kalax.0470s0032, Kalax.0022s0193, Kalax.0342s0038, Kalax.0829s0006, Kalax.0677s0022, Kalax.0573s0024,
Kalax.0364s0044, Kalax.1103s0010, Kalax.0347s0027, Kalax.0094s0008, Kalax.0279s0029, Kalax.0003s0156, Kalax.0868s0004, Kalax.0114s0117, Kalax.0010s0254, Kalax.0162s0106, Kalax.0621s0010, Kalax.0463s0005, Kalax.0005s0215, Kalax.0053s0094, Kalax.0224s0040, Kalax.0530s0014, Kalax.0355s0023, Kalax.0062s0103, Kalax.0464s0005, Kalax.0061s0060, Kalax.0088s0088, Kalax.0414s0032, Kalax.0102s0064, Kalax.0653s0002, Kalax.0192s0013,
Kalax.0160s0016, Kalax.0930s0006, Kalax.0240s0027, Kalax.0046s0063, Kalax.0459s0009, Kalax.0013s0086, Kalax.0225s0002, Kalax.0939s0001, Kalax.0534s0005, Kalax.0168s0070, Kalax.0136s0084, Kalax.0322s0029, Kalax.0043s0017, Kalax.0010s0039, Kalax.0038s0021, Kalax.1041s0001, Kalax.0382s0038, Kalax.0054s0083, Kalax.0284s0040, Kalax.0198s0018, Kalax.0006s0047, Kalax.0821s0015, Kalax.0486s0015, Kalax.0017s0071, Kalax.0669s0003,
Kalax.0005s0244, Kalax.0028s0084, Kalax.0365s0008, Kalax.0298s0056, Kalax.0133s0043, Kalax.0276s0018, Kalax.0728s0010, Kalax.0234s0047, Kalax.0793s0007, Kalax.0205s0071, Kalax.0275s0050, Kalax.0347s0008, Kalax.0014s0163, Kalax.0241s0071, Kalax.0053s0087, Kalax.0514s0005, Kalax.1044s0001, Kalax.0177s0045, Kalax.0226s0030, Kalax.1564s0003, Kalax.0211s0021, Kalax.0088s0091, Kalax.0444s0020, Kalax.0141s0020, Kalax.0421s0043,
Kalax.0058s0093, Kalax.0801s0007, Kalax.0566s0016, Kalax.0044s0125, Kalax.0030s0145, Kalax.0169s0041, Kalax.0190s0055, Kalax.0004s0071, Kalax.0278s0043, Kalax.0527s0021, Kalax.0009s0291, Kalax.0172s0061, Kalax.0037s0119, Kalax.0985s0004, Kalax.0105s0079, Kalax.0080s0043, Kalax.0741s0013, Kalax.0228s0010, Kalax.0569s0004, Kalax.1221s0003, Kalax.0114s0112, Kalax.0159s0008, Kalax.0105s0021, Kalax.0028s0049, Kalax.0660s0019,
Kalax.0418s0010, Kalax.0413s0017, Kalax.0920s0003, Kalax.0487s0030, Kalax.0036s0104, Kalax.0063s0103, Kalax.0160s0033, Kalax.0216s0050, Kalax.0357s0024, Kalax.0660s0024, Kalax.0547s0015, Kalax.0598s0014, Kalax.0375s0038, Kalax.1317s0004, Kalax.0433s0012, Kalax.0304s0036, Kalax.0001s0048, Kalax.0005s0140, Kalax.0063s0146, Kalax.0107s0026, Kalax.0017s0078, Kalax.1147s0010, Kalax.0335s0010, Kalax.0030s0121, Kalax.0503s0025,
Kalax.0181s0071, Kalax.0324s0034, Kalax.0004s0282, Kalax.0086s0046, Kalax.0115s0066, Kalax.0628s0019, Kalax.1559s0002, Kalax.0039s0153, Kalax.0501s0007, Kalax.0131s0028, Kalax.0014s0019, Kalax.0037s0056, Kalax.0782s0009, Kalax.0009s0045, Kalax.0283s0004, Kalax.0035s0066, Kalax.0049s0081, Kalax.0230s0001, Kalax.0226s0052, Kalax.0977s0013, Kalax.0115s0023, Kalax.0016s0019, Kalax.0216s0038, Kalax.0027s0054, Kalax.0344s0015,
Kalax.0354s0020, Kalax.1020s0008, Kalax.0846s0014, Kalax.0879s0001, Kalax.0196s0015, Kalax.2779s0001, Kalax.0168s0071, Kalax.0165s0051, Kalax.0060s0001, Kalax.1765s0002, Kalax.0155s0045, Kalax.0024s0134, Kalax.0952s0001, Kalax.0230s0046, Kalax.0054s0018, Kalax.0701s0019, Kalax.0584s0027, Kalax.0177s0087, Kalax.1594s0001, Kalax.0065s0096, Kalax.0105s0013, Kalax.0122s0071, Kalax.0892s0009, Kalax.0386s0010, Kalax.0030s0007,
Kalax.0300s0031, Kalax.0802s0003, Kalax.0508s0009, Kalax.0238s0022, Kalax.0049s0148, Kalax.0506s0008, Kalax.0842s0012, Kalax.0045s0131, Kalax.1655s0002, Kalax.0024s0029, Kalax.0121s0040, Kalax.0050s0051, Kalax.0490s0001, Kalax.0411s0023, Kalax.1251s0008, Kalax.0205s0059, Kalax.0169s0030, Kalax.0658s0008, Kalax.1291s0008, Kalax.0068s0041, Kalax.0441s0002, Kalax.0215s0057, Kalax.0863s0008, Kalax.0128s0052, Kalax.0620s0005,
Kalax.0351s0044, Kalax.0205s0040, Kalax.0123s0041, Kalax.0290s0046, Kalax.0707s0011, Kalax.0395s0019, Kalax.0921s0004, Kalax.0623s0022, Kalax.0662s0015, Kalax.0364s0025, Kalax.0045s0005, Kalax.0001s0062, Kalax.0990s0004, Kalax.0051s0002, Kalax.0522s0039, Kalax.2204s0001, Kalax.0039s0050, Kalax.0167s0038, Kalax.0243s0017, Kalax.0038s0161, Kalax.0262s0007, Kalax.0445s0028, Kalax.0214s0004, Kalax.0389s0009, Kalax.0363s0004,
Kalax.0280s0043, Kalax.0394s0047, Kalax.0061s0061, Kalax.0545s0016, Kalax.0063s0130, Kalax.0423s0023, Kalax.0345s0031, Kalax.0946s0003, Kalax.0399s0001, Kalax.0073s0045, Kalax.0005s0198, Kalax.0061s0153, Kalax.0598s0003, Kalax.0023s0011, Kalax.0150s0055, Kalax.0539s0006, Kalax.0033s0148, Kalax.0245s0014, Kalax.0030s0126, Kalax.0226s0013, Kalax.0379s0020, Kalax.0099s0069, Kalax.0424s0018, Kalax.0043s0051, Kalax.0308s0030,
Kalax.0284s0019, Kalax.0007s0173, Kalax.0227s0015, Kalax.0067s0020, Kalax.0505s0005, Kalax.0089s0071, Kalax.1129s0005, Kalax.0189s0074, Kalax.0081s0085, Kalax.0427s0016, Kalax.0805s0020, Kalax.0886s0008, Kalax.0793s0006, Kalax.0186s0004, Kalax.0528s0021, Kalax.1207s0006, Kalax.0441s0037, Kalax.0018s0036, Kalax.0226s0031, Kalax.0586s0024, Kalax.0038s0179, Kalax.0487s0022, Kalax.0292s0020, Kalax.0021s0108, Kalax.0249s0017,
Kalax.0592s0020, Kalax.0048s0061, Kalax.0091s0038, Kalax.0268s0007, Kalax.0205s0018, Kalax.0233s0012, Kalax.0087s0058, Kalax.0555s0025, Kalax.0946s0002, Kalax.1049s0005, Kalax.1007s0011, Kalax.1379s0007, Kalax.0066s0072, Kalax.1145s0001, Kalax.0046s0086, Kalax.1235s0006, Kalax.0682s0019, Kalax.1013s0007, Kalax.0179s0049, Kalax.0244s0007, Kalax.1608s0001, Kalax.0879s0010, Kalax.0410s0031, Kalax.0003s0163, Kalax.0057s0050,
Kalax.1006s0006, Kalax.0492s0041, Kalax.0315s0029, Kalax.0625s0015, Kalax.0540s0018, Kalax.0596s0005, Kalax.1263s0002, Kalax.0029s0045, Kalax.0555s0024, Kalax.0146s0065, Kalax.0036s0045, Kalax.0502s0003, Kalax.0004s0225, Kalax.0598s0013, Kalax.0182s0077, Kalax.1783s0008, Kalax.0226s0009, Kalax.0385s0042, Kalax.0345s0030, Kalax.0870s0004, Kalax.1046s0004, Kalax.0034s0002, Kalax.0035s0138, Kalax.0940s0017, Kalax.0002s0023,
Kalax.0054s0084, Kalax.0086s0035, Kalax.0357s0006, Kalax.0007s0012, Kalax.0290s0012, Kalax.0253s0035, Kalax.0027s0057, Kalax.0128s0062, Kalax.0228s0032, Kalax.0441s0020, Kalax.0232s0042, Kalax.1199s0007, Kalax.0276s0006, Kalax.0004s0186, Kalax.0053s0063, Kalax.0385s0019, Kalax.0351s0058, Kalax.0014s0072, Kalax.0049s0015, Kalax.0335s0031, Kalax.0427s0025, Kalax.0136s0087, Kalax.0037s0069, Kalax.1117s0013, Kalax.0195s0017,
Kalax.0009s0029, Kalax.0386s0034, Kalax.0275s0036, Kalax.0447s0029, Kalax.0027s0116, Kalax.0523s0014, Kalax.0013s0022, Kalax.1283s0005, Kalax.0241s0057, Kalax.0322s0022, Kalax.0520s0022, Kalax.0273s0012, Kalax.0100s0061, Kalax.0085s0051, Kalax.0287s0013, Kalax.0116s0047, Kalax.0050s0012, Kalax.0164s0029, Kalax.0001s0010, Kalax.1566s0003, Kalax.0480s0009, Kalax.0683s0017, Kalax.0174s0032, Kalax.0544s0029, Kalax.0319s0005,
Kalax.0201s0023, Kalax.0030s0149, Kalax.0616s0017, Kalax.0015s0016, Kalax.0353s0011, Kalax.0959s0013, Kalax.0060s0022, Kalax.0215s0027, Kalax.0755s0004, Kalax.0001s0055, Kalax.0793s0021, Kalax.0087s0035, Kalax.0089s0004, Kalax.0544s0028, Kalax.0439s0012, Kalax.0700s0009, Kalax.0016s0004, Kalax.0515s0024, Kalax.0186s0022, Kalax.0565s0013, Kalax.1008s0001, Kalax.0056s0109, Kalax.0240s0010, Kalax.0096s0036, Kalax.0002s0041,
Kalax.0473s0037, Kalax.0262s0030, Kalax.0181s0042, Kalax.0549s0018, Kalax.0662s0013, Kalax.0035s0106, Kalax.0534s0020, Kalax.0847s0013, Kalax.0654s0001, Kalax.0008s0047, Kalax.0326s0014, Kalax.0437s0043, Kalax.0360s0028, Kalax.0035s0048, Kalax.0015s0010, Kalax.0375s0055, Kalax.0479s0018, Kalax.0232s0005, Kalax.0066s0090, Kalax.0109s0004, Kalax.0007s0223, Kalax.0082s0019, Kalax.0067s0009, Kalax.0190s0042, Kalax.0292s0047,
Kalax.0461s0018, Kalax.0520s0008, Kalax.0793s0002, Kalax.0076s0004, Kalax.0022s0081, Kalax.0140s0097, Kalax.0280s0012, Kalax.0634s0015, Kalax.0065s0062, Kalax.0068s0046, Kalax.0010s0261, Kalax.0575s0001, Kalax.0002s0019, Kalax.0131s0025, Kalax.0787s0003, Kalax.0178s0053, Kalax.0390s0007, Kalax.0094s0050, Kalax.1546s0003, Kalax.0662s0017, Kalax.0184s0025, Kalax.0233s0001, Kalax.0033s0077, Kalax.0872s0018, Kalax.0124s0041,
Kalax.0940s0013, Kalax.0180s0050, Kalax.0188s0005, Kalax.0279s0011, Kalax.0041s0101, Kalax.0099s0060, Kalax.0130s0077, Kalax.0389s0014, Kalax.0752s0007, Kalax.0412s0012, Kalax.0032s0111, Kalax.0018s0123, Kalax.1476s0002, Kalax.0669s0005, Kalax.0685s0021, Kalax.1148s0006, Kalax.1832s0002, Kalax.0086s0036, Kalax.0258s0035, Kalax.0117s0040, Kalax.0056s0013, Kalax.0105s0003, Kalax.0005s0110, Kalax.0057s0061, Kalax.0092s0104,
Kalax.0062s0026, Kalax.0021s0035, Kalax.0042s0150, Kalax.0649s0007, Kalax.0046s0027, Kalax.1013s0004, Kalax.0180s0014, Kalax.0661s0001, Kalax.0039s0078, Kalax.0388s0006, Kalax.0118s0035, Kalax.0249s0030, Kalax.0033s0084, Kalax.0528s0015, Kalax.0220s0040, Kalax.1114s0008, Kalax.0084s0077, Kalax.0069s0045, Kalax.0265s0016, Kalax.0005s0191, Kalax.0106s0030, Kalax.0947s0016, Kalax.0760s0017, Kalax.0387s0021, Kalax.1649s0001,
Kalax.0559s0012, Kalax.1173s0002, Kalax.0001s0002, Kalax.0068s0034, Kalax.0013s0087, Kalax.0027s0066, Kalax.0193s0046, Kalax.0045s0148, Kalax.0050s0066, Kalax.0476s0004, Kalax.0847s0002, Kalax.0634s0013, Kalax.0152s0011, Kalax.0296s0009, Kalax.0284s0012, Kalax.0109s0081, Kalax.0255s0014, Kalax.0001s0003, Kalax.0083s0033, Kalax.0410s0008, Kalax.0056s0104, Kalax.0100s0062, Kalax.0036s0046, Kalax.0008s0048, Kalax.0682s0014,
Kalax.0019s0128, Kalax.0336s0018, Kalax.0170s0053, Kalax.0250s0022, Kalax.0002s0264, Kalax.0940s0012, Kalax.0541s0023, Kalax.0028s0201, Kalax.0010s0170, Kalax.0045s0136, Kalax.0320s0033, Kalax.0097s0054, Kalax.0369s0025, Kalax.0022s0152, Kalax.0039s0019, Kalax.0230s0040, Kalax.0539s0019, Kalax.0004s0256, Kalax.0016s0092, Kalax.0403s0010, Kalax.0299s0036, Kalax.0828s0010, Kalax.0010s0256, Kalax.0009s0100, Kalax.0038s0103,
Kalax.0017s0119, Kalax.0021s0044, Kalax.1134s0003, Kalax.2543s0001, Kalax.1046s0009, Kalax.0439s0006, Kalax.0205s0066, Kalax.0133s0030, Kalax.1138s0001, Kalax.0033s0056, Kalax.0136s0049, Kalax.1554s0001, Kalax.0354s0003, Kalax.0389s0016, Kalax.0054s0118, Kalax.0902s0009, Kalax.0093s0021, Kalax.0100s0083, Kalax.0002s0109, Kalax.0141s0010, Kalax.0057s0120, Kalax.0506s0004, Kalax.1838s0002, Kalax.0322s0019, Kalax.0004s0097,
Kalax.0751s0004, Kalax.0254s0002, Kalax.0012s0081, Kalax.0152s0090, Kalax.1139s0007, Kalax.0001s0028, Kalax.0144s0038, Kalax.0148s0049, Kalax.0165s0024, Kalax.1164s0004, Kalax.1142s0009, Kalax.0052s0078, Kalax.0634s0026, Kalax.0047s0072, Kalax.0056s0131, Kalax.0341s0028, Kalax.0038s0098, Kalax.0331s0007, Kalax.0012s0206, Kalax.0222s0024, Kalax.0119s0042, Kalax.0126s0019, Kalax.0447s0030, Kalax.0041s0099, Kalax.0420s0043,
Kalax.0066s0076, Kalax.0024s0115, Kalax.0130s0051, Kalax.0782s0010, Kalax.0103s0063, Kalax.0006s0056, Kalax.0262s0039, Kalax.0085s0112, Kalax.0169s0017, Kalax.0003s0213, Kalax.0060s0124, Kalax.0099s0056, Kalax.0100s0091, Kalax.0377s0017, Kalax.0010s0153, Kalax.0101s0048, Kalax.0451s0064, Kalax.0010s0132, Kalax.0415s0016, Kalax.0949s0013, Kalax.0741s0021, Kalax.0234s0007, Kalax.0445s0027, Kalax.0064s0054, Kalax.0181s0043,
Kalax.0349s0005, Kalax.0870s0001, Kalax.0904s0017, Kalax.0283s0021, Kalax.0630s0010, Kalax.0214s0001, Kalax.0282s0025, Kalax.0481s0025, Kalax.0178s0047, Kalax.0012s0186, Kalax.0164s0087, Kalax.0037s0158, Kalax.0234s0021, Kalax.0633s0003, Kalax.0509s0011, Kalax.0403s0012, Kalax.0279s0048, Kalax.1031s0018, Kalax.1276s0007, Kalax.0012s0145, Kalax.1524s0005, Kalax.0025s0100, Kalax.0596s0002, Kalax.0045s0039, Kalax.0236s0005,
Kalax.0005s0264, Kalax.0136s0047, Kalax.0004s0266, Kalax.0275s0048, Kalax.0404s0013, Kalax.0008s0124, Kalax.0399s0022, Kalax.0235s0022, Kalax.0068s0086, Kalax.0007s0203, Kalax.0155s0029, Kalax.0115s0076, Kalax.0228s0014, Kalax.0037s0010, Kalax.0018s0133, Kalax.0837s0003, Kalax.0070s0074, Kalax.0038s0091, Kalax.0059s0078, Kalax.0016s0149, Kalax.0114s0044, Kalax.0035s0056, Kalax.0105s0044, Kalax.1698s0004, Kalax.0104s0063,
Kalax.0024s0067, Kalax.0347s0009, Kalax.0820s0009, Kalax.0135s0021, Kalax.0611s0010, Kalax.0089s0074, Kalax.0289s0044, Kalax.0566s0024, Kalax.0812s0006, Kalax.0001s0087, Kalax.0591s0024, Kalax.1153s0018, Kalax.0010s0003, Kalax.0445s0004, Kalax.0127s0058, Kalax.0569s0016, Kalax.0661s0034, Kalax.0004s0308, Kalax.0206s0046, Kalax.0387s0055, Kalax.0709s0012, Kalax.0016s0143, Kalax.0316s0030, Kalax.0091s0051, Kalax.0104s0007,
Kalax.0002s0320, Kalax.0315s0023, Kalax.0639s0004, Kalax.0306s0012, Kalax.0009s0239, Kalax.0670s0030, Kalax.0365s0023, Kalax.0654s0012, Kalax.0366s0004, Kalax.1103s0009, Kalax.1142s0010, Kalax.0907s0011, Kalax.0695s0010, Kalax.0226s0014, Kalax.0237s0010, Kalax.0102s0045, Kalax.0010s0147, Kalax.0057s0045, Kalax.0126s0044, Kalax.0168s0075, Kalax.0238s0058, Kalax.1322s0006, Kalax.0003s0267, Kalax.0792s0005, Kalax.0172s0057,
Kalax.0543s0038, Kalax.0036s0103, Kalax.0005s0222, Kalax.0258s0043, Kalax.0180s0062, Kalax.0042s0116, Kalax.0055s0130, Kalax.0258s0033, Kalax.0166s0076, Kalax.0004s0297, Kalax.0034s0077, Kalax.0292s0001, Kalax.0157s0038, Kalax.0181s0070, Kalax.0654s0026, Kalax.0091s0032, Kalax.0064s0055, Kalax.0249s0016, Kalax.0051s0003, Kalax.0123s0021, Kalax.0109s0032, Kalax.0146s0061, Kalax.0321s0021, Kalax.0042s0113, Kalax.0078s0017,
Kalax.0039s0181, Kalax.0038s0180, Kalax.0030s0064, Kalax.0218s0037, Kalax.0687s0002, Kalax.0616s0005, Kalax.0008s0181, Kalax.0268s0045, Kalax.1091s0012, Kalax.1261s0008, Kalax.0688s0007, Kalax.0549s0019, Kalax.0033s0023, Kalax.0005s0245, Kalax.0014s0031, Kalax.0847s0009, Kalax.0413s0030, Kalax.0086s0062, Kalax.0268s0054, Kalax.0464s0038, Kalax.0269s0047, Kalax.0598s0018, Kalax.0181s0046, Kalax.0060s0002, Kalax.0581s0003,
Kalax.0596s0026, Kalax.0287s0012, Kalax.0002s0108, Kalax.0294s0015, Kalax.0001s0281, Kalax.1109s0003, Kalax.0015s0076, Kalax.0248s0072, Kalax.0790s0003, Kalax.0037s0052, Kalax.0224s0042, Kalax.0225s0052, Kalax.0200s0033, Kalax.0096s0040, Kalax.0153s0007, Kalax.0410s0024, Kalax.1143s0009, Kalax.0563s0021, Kalax.0216s0060, Kalax.0391s0021, Kalax.0574s0006, Kalax.0006s0018, Kalax.0136s0015, Kalax.0003s0021, Kalax.0209s0019,
Kalax.0093s0061, Kalax.0030s0071, Kalax.0691s0013, Kalax.0114s0030, Kalax.0596s0030, Kalax.0846s0008, Kalax.0124s0040, Kalax.0637s0013, Kalax.0840s0009, Kalax.0175s0011, Kalax.0726s0013, Kalax.0065s0019, Kalax.0224s0025, Kalax.0345s0042, Kalax.0218s0064, Kalax.0047s0013, Kalax.0304s0034, Kalax.0037s0156, Kalax.0409s0025, Kalax.0905s0006, Kalax.0586s0002, Kalax.0566s0020, Kalax.1399s0007, Kalax.0258s0045, Kalax.0265s0042,
Kalax.0596s0004, Kalax.0435s0044, Kalax.0057s0030, Kalax.0292s0042, Kalax.0068s0026, Kalax.0101s0057, Kalax.0097s0030, Kalax.0237s0045, Kalax.0051s0051, Kalax.0032s0072, Kalax.0132s0030, Kalax.0144s0003, Kalax.0752s0002, Kalax.0333s0027, Kalax.1012s0003, Kalax.0014s0192, Kalax.0067s0115, Kalax.0396s0042, Kalax.0721s0013, Kalax.1068s0012, Kalax.0054s0070, Kalax.0016s0206, Kalax.0549s0025, Kalax.0089s0035, Kalax.0865s0002,
Kalax.0014s0140, Kalax.0208s0042, Kalax.0063s0009, Kalax.0232s0009, Kalax.0002s0259, Kalax.0105s0002, Kalax.0082s0049, Kalax.0279s0030, Kalax.0169s0044, Kalax.0809s0013, Kalax.0120s0020, Kalax.1002s0013, Kalax.0008s0226, Kalax.0297s0051, Kalax.0236s0023, Kalax.0015s0029, Kalax.0124s0030, Kalax.0403s0041, Kalax.0178s0062, Kalax.0010s0155, Kalax.0737s0006, Kalax.1594s0002, Kalax.0059s0061, Kalax.0564s0008, Kalax.0587s0015,
Kalax.0322s0043
